L-arginine biosynthesis in Legionella norrlandica

Class: Amino-acid biosynthesis. Proteins placed by automatic annotation (unreviewed entries).

Sub-pathway: N(2)-acetyl-L-ornithine from L-glutamate
Step 4 of 4: acetylornithine transaminase (EC 2.6.1.11). Genes: argD (EP47_05870, A0A0A2T8J1)
  N(2)-acetyl-L-ornithine + 2-oxoglutarate = N-acetyl-L-glutamate 5-semialdehyde + L-glutamate [RHEA:18049]

Sub-pathway: carbamoyl phosphate from bicarbonate
Step 1 of 1: carbamoyl-phosphate synthase (glutamine-hydrolyzing) (EC 6.3.5.5). Genes: carA (EP47_02265, A0A0A2T7N0)
  hydrogencarbonate + L-glutamine + 2 ATP + H2O = carbamoyl phosphate + L-glutamate + 2 ADP + phosphate + 2 H(+) [RHEA:18633]
  L-glutamine + H2O = L-glutamate + NH4(+) [RHEA:15889]

Sub-pathway: L-arginine from L-ornithine and carbamoyl phosphate
Step 2 of 3: argininosuccinate synthase (EC 6.3.4.5). Genes: argG (EP47_09040, A0A0A2SPK9)
  L-citrulline + L-aspartate + ATP = 2-(N(omega)-L-arginino)succinate + AMP + diphosphate + H(+) [RHEA:10932]
Step 3 of 3: argininosuccinate lyase (EC 4.3.2.1). Genes: argH (EP47_09045, A0A0A2STL4)
  2-(N(omega)-L-arginino)succinate = fumarate + L-arginine [RHEA:24020]
